Selenocysteinyl-tRNA(Sec) biosynthesis in Rodentibacter heidelbergensis

Class: Aminoacyl-tRNA biosynthesis. Proteins placed by automatic annotation (unreviewed entries).

Sub-pathway: L-seryl-tRNA(Sec) from L-serine and tRNA(Sec)
Step 1 of 1: serine--tRNA ligase (EC 6.1.1.11). Genes: serS (BKK48_01310, A0A1V3IC13)
  tRNA(Ser) + L-serine + ATP = L-seryl-tRNA(Ser) + AMP + diphosphate + H(+) [RHEA:12292]
  tRNA(Sec) + L-serine + ATP = L-seryl-tRNA(Sec) + AMP + diphosphate + H(+) [RHEA:42580]

Sub-pathway: selenocysteinyl-tRNA(Sec) from L-seryl-tRNA(Sec) (bacterial route)
Step 1 of 1: L-seryl-tRNA(Sec) selenium transferase (EC 2.9.1.1). Genes: selA (BKK48_06690, A0A1V3I7T3)
  L-seryl-tRNA(Sec) + selenophosphate + H(+) = L-selenocysteinyl-tRNA(Sec) + phosphate [RHEA:22728]
